Lactobacillus sp. WiKim39 strain WiKim39 (Tjmoutinho/Lactobacillus): Cysteine and methionine metabolism
Organism: Companilactobacillus allii
8 reactions and 10 genes.
The model file names no subsystems; reactions are grouped by the subsystem or pathway that their identifiers have in BiGG, VMH, KEGG or MetaCyc, so a group may be only a fragment of its pathway.

1. Methylthioadenosine methylthioribohydrolase (rxn01021_c), EC 3.2.2.16, 3.2.2.9
   H2O + 5-Methylthioadenosine <=> Adenine + 5-Methylthio-D-ribose  (cytosol)
   Genes: 1847728_._3_._peg_._2214 and 1847728_._3_._peg_._2214

2. S-Adenosyl-L-homocysteine homocysteinylribohydrolase (rxn00143_c), EC 3.2.2.9
   H2O + S-Adenosyl-homocysteine <=> Adenine + S-Ribosylhomocysteine  (cytosol)
   Genes: 1847728_._3_._peg_._2214 and 1847728_._3_._peg_._2214

3. ATP:L-methionine S-adenosyltransferase (rxn00126_c), EC 2.5.1.6
   H2O + ATP + L-Methionine => Phosphate + PPi + S-Adenosyl-L-methionine + H+  (cytosol)
   Genes: 1847728_._3_._peg_._1525

4. Acetyl-CoA:L-homoserine O-acetyltransferase (rxn01303_c), EC 2.3.1.31
   Acetyl-CoA + L-Homoserine => CoA + O-Acetyl-L-homoserine  (cytosol)
   Genes: 1847728_._3_._peg_._465

5. 3-Mercaptolactate:NAD+ oxidoreductase (rxn02228_c), EC 1.1.1.27
   NAD + 3-Mercaptolactate <=> NADH + H+ + Mercaptopyruvate  (cytosol)
   Genes: 1847728_._3_._peg_._1294 or 1847728_._3_._peg_._193 or 1847728_._3_._peg_._940

6. Succinyl-CoA:L-homoserine O-succinyltransferase (rxn01304_c), EC 2.3.1.46
   Succinyl-CoA + L-Homoserine => CoA + O-Succinyl-L-homoserine  (cytosol)
   Genes: 1847728_._3_._peg_._1318

7. O3-acetyl-L-serine:hydrogen-sulfide 2-amino-2-carboxyethyltransferase (rxn00649_c), EC 2.5.1.47, 2.5.1.65
   H2S + O-Acetyl-L-serine => Acetate + L-Cysteine  (cytosol)
   Genes: 1847728_._3_._peg_._1317

8. L-Cysteine hydrogen-sulfide-lyase (deaminating; pyruvate-forming) (rxn00566_c), EC 4.1.99.1, 4.4.1.1, 4.4.1.28
   H2O + L-Cysteine => NH3 + Pyruvate + H+ + H2S  (cytosol)
   Genes: 1847728_._3_._peg_._468 or 1847728_._3_._peg_._820